L-leucine biosynthesis in Alcanivorax hongdengensis A-11-3

Class: Amino-acid biosynthesis. Proteins placed by automatic annotation (unreviewed entries).

Sub-pathway: L-leucine from 3-methyl-2-oxobutanoate
Step 1 of 4: 2-isopropylmalate synthase (EC 2.3.3.13). Genes: leuA (A11A3_09495, L0WBR5), leuA (A11A3_03539, L0WF01)
  3-methyl-2-oxobutanoate + acetyl-CoA + H2O = (2S)-2-isopropylmalate + CoA + H(+) [RHEA:21524]
Step 2 of 4: 3-isopropylmalate dehydratase (EC 4.2.1.33). Genes: leuD (A11A3_06465, L0WCY0), leuC (A11A3_06460, L0WDJ1)
  (2R,3S)-3-isopropylmalate = (2S)-2-isopropylmalate [RHEA:32287]
Step 3 of 4: 3-isopropylmalate dehydrogenase (EC 1.1.1.85). Genes: leuB (A11A3_06475, L0WD25)
  (2R,3S)-3-isopropylmalate + NAD(+) = 4-methyl-2-oxopentanoate + CO2 + NADH [RHEA:32271]
Step 4 of 4: branched-chain-amino-acid transaminase (EC 2.6.1.42). Genes: ilvE (A11A3_03749, L0WHZ1)
  L-isoleucine + 2-oxoglutarate = (S)-3-methyl-2-oxopentanoate + L-glutamate [RHEA:24801]
  L-leucine + 2-oxoglutarate = 4-methyl-2-oxopentanoate + L-glutamate [RHEA:18321]
  L-valine + 2-oxoglutarate = 3-methyl-2-oxobutanoate + L-glutamate [RHEA:24813]
